Menaquinone biosynthesis in Komagataeibacter europaeus

Class: Quinol/quinone metabolism. Proteins placed by automatic annotation (unreviewed entries).

Sub-pathway: menaquinol from 1,4-dihydroxy-2-naphthoate
Step 2 of 2: demethylmenaquinone methyltransferase (EC 2.1.1.163); 2-methoxy-6-polyprenyl-1,4-benzoquinol methylase (EC 2.1.1.201). Genes: ubiE (KOEU_00530, A0A0M0EMD0)
  a 2-demethylmenaquinol + S-adenosyl-L-methionine = a menaquinol + S-adenosyl-L-homocysteine + H(+) [RHEA:42640]
  a 2-methoxy-6-(all-trans-polyprenyl)benzene-1,4-diol + S-adenosyl-L-methionine = a 5-methoxy-2-methyl-3-(all-trans-polyprenyl)benzene-1,4-diol + S-adenosyl-L-homocysteine + H(+) [RHEA:28286]
